DTDP-L-rhamnose biosynthesis in Trinickia violacea

Class: Carbohydrate biosynthesis. Proteins placed by automatic annotation (unreviewed entries).

Member: dTDP-4-dehydrorhamnose 3,5-epimerase (EC 5.1.3.13). Genes: rfbC (FAZ95_17405, A0A4P8IQZ2)
  dTDP-4-dehydro-6-deoxy-alpha-D-glucose = dTDP-4-dehydro-beta-L-rhamnose [RHEA:16969]
Member: dTDP-4-dehydrorhamnose reductase (EC 1.1.1.133). Genes: FAZ95_06220 (A0A4P8IM03), rfbD (FAZ95_17400, A0A4P8ISP6)
  dTDP-beta-L-rhamnose + NADP(+) = dTDP-4-dehydro-beta-L-rhamnose + NADPH + H(+) [RHEA:21796]
